Pathway: Degradation of flavonoids - Cellulomonas wangsupingiae
KEGG pathway cwn00946
Organism: Cellulomonas wangsupingiae (Prokaryotes > Bacteria > Actinomycetota > Cellulomonas)
The steps and any description are KEGG's general ones. This genome's genes are matched to them by orthology.
Class: Metabolism > Biosynthesis of other secondary metabolites

## Reactions
Daidzin => Daidzein. Daidzin + H2O <=> Daidzein + beta-D-Glucose (R13051, EC 3.2.1.21). Catalysed by beta-glucosidase: NP075_15930; beta-glucosidase: NP075_05535.
Genistin => Genistein. Genistin + H2O <=> Genistein + beta-D-Glucose (R13052, EC 3.2.1.21). Catalysed by beta-glucosidase: NP075_15930; beta-glucosidase: NP075_05535.
Isoquercitrin => Quercetin. Isoquercitrin + H2O <=> Quercetin + beta-D-Glucose (R13065, EC 3.2.1.21). Catalysed by beta-glucosidase: NP075_15930; beta-glucosidase: NP075_05535.
Naringenin 7-O-beta-D-glucoside => Naringenin. Naringenin 7-O-beta-D-glucoside + H2O <=> Naringenin + beta-D-Glucose (R13081, EC 3.2.1.21). Catalysed by beta-glucosidase: NP075_15930; beta-glucosidase: NP075_05535.
